EMBL GEMs Bartonella washoensis Sb944nv: Aromatic Compounds Degradation, B Ketoadipate pathway
Organism: Bartonella washoensis Sb944nv
4 reactions.
The model file names no subsystems; reactions are grouped by the subsystem or pathway that their identifiers have in BiGG, VMH, KEGG or MetaCyc, so a group may be only a fragment of its pathway.

reaction | equation | compartment | EC | gene rule | PMID
DHSKDH: Dehydroshikimate dehydratase | 3-Dehydroshikimate => H2O + 3,4-Dihydroxybenzoate | cytosol | 4.2.1.118 | - | -
PCADYOX: Protocatechuate 3 4 dioxygenase | O2 + 3,4-Dihydroxybenzoate => 2 H+ + Cis,cis-Butadiene-1,2,4-tricarboxylate | cytosol | 1.13.11.3 | - | -
MUCCY_kt: MUCCY kt | H+ + Cis,cis-Butadiene-1,2,4-tricarboxylate => 4-Carboxymuconolactone | cytosol | 5.5.1.2 | - | -
OXOAEL: 3-oxoadipate enol-lactone hydrolase | H2O + 5-Oxo-4,5-dihydrofuran-2-acetate => H+ + 3-Oxoadipate | cytosol | 3.1.1.24 | - | -